Pathway: Folate transport and metabolism - Tympanuchus pallidicinctus (lesser prairie-chicken)
KEGG pathway tpai04981
Organism: Tympanuchus pallidicinctus (lesser prairie-chicken) (Eukaryotes > Animals > Birds > Galliformes)
Derived from the reference map by orthology, which does not show that the pathway is active here.
Class: Organismal Systems > Digestive system

[Genes]
  128074142: putative N-acetylated-alpha-linked acidic dipeptidase isoform X1 [K14592; EC 3.4.17.21]
  SLC46A1 (128083686): proton-coupled folate transporter [K14613]
  MTHFS (128075210): 5-formyltetrahydrofolate cyclo-ligase isoform X1 [K01934; EC 6.3.3.2]
  MTHFD1 (128086705): C-1-tetrahydrofolate synthase, cytoplasmic isoform X1 [K00288; EC 1.5.1.5, 3.5.4.9, 6.3.4.3]
  MTHFR (128084952): methylenetetrahydrofolate reductase (NADPH) isoform X1 [K25004; EC 1.5.1.53]
  SLC19A1 (128076728): reduced folate transporter [K14609]
  ABCC3 (128083118): ATP-binding cassette sub-family [K05667]
